Organism: Sulfurisphaera ohwakuensis. Proteins placed by automatic annotation (unreviewed entries).

Sub-pathway: carbamoyl phosphate from bicarbonate
Step 1 of 1: carbamoyl-phosphate synthase (glutamine-hydrolyzing) (EC 6.3.5.5). Genes: carA (D1869_08445, A0A650CH82)
  hydrogencarbonate + L-glutamine + 2 ATP + H2O = carbamoyl phosphate + L-glutamate + 2 ADP + phosphate + 2 H(+) [RHEA:18633]
  L-glutamine + H2O = L-glutamate + NH4(+) [RHEA:15889]
Step 1 of 1: carbamoyl-phosphate synthase (glutamine-hydrolyzing) (EC 6.3.5.5); carbamoyl-phosphate synthase (ammonia) (EC 6.3.4.16). Genes: carB (D1869_08450, A0A650CHR2)
  hydrogencarbonate + L-glutamine + 2 ATP + H2O = carbamoyl phosphate + L-glutamate + 2 ADP + phosphate + 2 H(+) [RHEA:18633]
  hydrogencarbonate + NH4(+) + 2 ATP = carbamoyl phosphate + 2 ADP + phosphate + 2 H(+) [RHEA:18029]

Sub-pathway: L-arginine from L-ornithine and carbamoyl phosphate
Step 2 of 3: argininosuccinate synthase (EC 6.3.4.5). Genes: argG (D1869_08435, A0A650CHC8)
  L-citrulline + L-aspartate + ATP = 2-(N(omega)-L-arginino)succinate + AMP + diphosphate + H(+) [RHEA:10932]
Step 3 of 3: argininosuccinate lyase (EC 4.3.2.1). Genes: argH (D1869_08440, A0A650CHG0)
  2-(N(omega)-L-arginino)succinate = fumarate + L-arginine [RHEA:24020]

Not placed at a step:
Member: [amino-group carrier protein]-6-phospho-L-2-aminoadipate reductase (EC 1.2.1.103); [amino-group carrier protein]-5-phospho-L-glutamate reductase (EC 1.2.1.106). Genes: lysY (D1869_00450, A0A650CDB4)
  [amino-group carrier protein]-C-terminal-N-(1-carboxy-5-oxopentan-1-yl)-L-glutamine + phosphate + NADP(+) = [amino-group carrier protein]-C-terminal-N-(1-carboxy-5-phosphooxy-5-oxopentan-1-yl)-L-glutamine + NADPH + H(+) [RHEA:41948]
  [amino-group carrier protein]-C-terminal-gamma-(L-glutamyl-5-semialdehyde)-L-glutamate + phosphate + NADP(+) = [amino-group carrier protein]-C-terminal-gamma-(5-phospho-L-glutamyl)-L-glutamate + NADPH + H(+) [RHEA:52668]
Member: [amino group carrier protein]-gamma-(L-lysyl)-L-glutamate aminotransferase (EC 2.6.1.118); [amino-group carrier protein]-gamma-(L-ornithyl)-L-glutamate aminotransferase (EC 2.6.1.124). Genes: lysJ (D1869_00425, A0A650CDN2)
  [amino-group carrier protein]-C-terminal-gamma-(L-lysyl)-L-glutamate + 2-oxoglutarate = [amino-group carrier protein]-C-terminal-N-(1-carboxy-5-oxopentan-1-yl)-L-glutamine + L-glutamate [RHEA:41952]
  [amino-group carrier protein]-C-terminal-gamma-(L-ornithyl)-L-glutamate + 2-oxoglutarate = [amino-group carrier protein]-C-terminal-gamma-(L-glutamyl-5-semialdehyde)-L-glutamate + L-glutamate [RHEA:52672]
Member: [amino-group carrier protein]-L-glutamate 6-kinase (EC 2.7.2.19); [amino-group carrier protein]-L-2-aminoadipate 6-kinase (EC 2.7.2.17). Genes: lysZ (D1869_00445, A0A650CDA8)
  [amino-group carrier protein]-C-terminal-gamma-(L-glutamyl)-L-glutamate + ATP = [amino-group carrier protein]-C-terminal-gamma-(5-phospho-L-glutamyl)-L-glutamate + ADP [RHEA:52632]
  [amino-group carrier protein]-C-terminal-N-(1,4-dicarboxybutan-1-yl)-L-glutamine + ATP = [amino-group carrier protein]-C-terminal-N-(1-carboxy-5-phosphooxy-5-oxopentan-1-yl)-L-glutamine + ADP [RHEA:41944]
Member: [amino group carrier protein]-ornithine hydrolase (EC 3.5.1.132); [amino group carrier protein]-lysine hydrolase (EC 3.5.1.130). Genes: lysK (D1869_00420, A0A650CDT6)
  [amino-group carrier protein]-C-terminal-gamma-(L-ornithyl)-L-glutamate + H2O = [amino-group carrier protein]-C-terminal-L-glutamate + L-ornithine [RHEA:52676]
  [amino-group carrier protein]-C-terminal-gamma-(L-lysyl)-L-glutamate + H2O = [amino-group carrier protein]-C-terminal-L-glutamate + L-lysine [RHEA:48684]

Pathway: L-arginine biosynthesis (amino-acid biosynthesis) in Sulfurisphaera ohwakuensis.
